Adenosylcobalamin biosynthesis in Rhodoferax saidenbachensis

Class: Cofactor biosynthesis. Proteins placed by automatic annotation (unreviewed entries).

Sub-pathway: cob(II)yrinate a,c-diamide from precorrin-2 (aerobic route)
Step 1 of 10: precorrin-2 C(20)-methyltransferase (EC 2.1.1.130). Genes: RS694_10910 (A0A1P8KAJ3)
  precorrin-2 + S-adenosyl-L-methionine = precorrin-3A + S-adenosyl-L-homocysteine + H(+) [RHEA:16841]

Sub-pathway: adenosylcobalamin from cob(II)yrinate a,c-diamide
Step 2 of 7: corrinoid adenosyltransferase (EC 2.5.1.17). Genes: RS694_09185 (A0A1P8K9M0)
  2 cob(II)yrinate a,c diamide + reduced [electron-transfer flavoprotein] + 2 ATP = 2 adenosylcob(III)yrinate a,c-diamide + 2 triphosphate + oxidized [electron-transfer flavoprotein] + 3 H(+) [RHEA:11528]
  2 cob(II)alamin + reduced [electron-transfer flavoprotein] + 2 ATP = 2 adenosylcob(III)alamin + 2 triphosphate + oxidized [electron-transfer flavoprotein] + 3 H(+) [RHEA:28671]
Step 5 of 7: adenosylcobinamide-phosphate guanylyltransferase (EC 2.7.7.62); adenosylcobinamide kinase (EC 2.7.1.156). Genes: RS694_09160 (A0A1P8K9J7)
  adenosylcob(III)inamide phosphate + GTP + H(+) = adenosylcob(III)inamide-GDP + diphosphate [RHEA:22712]
  adenosylcob(III)inamide + GTP = adenosylcob(III)inamide phosphate + GDP + H(+) [RHEA:15765]
  adenosylcob(III)inamide + ATP = adenosylcob(III)inamide phosphate + ADP + H(+) [RHEA:15769]
Step 7 of 7: adenosylcobinamide-GDP ribazoletransferase (EC 2.7.8.26). Genes: cobS (RS694_09250, A0A1P8KFN4)
  alpha-ribazole + adenosylcob(III)inamide-GDP = adenosylcob(III)alamin + GMP + H(+) [RHEA:16049]
  alpha-ribazole 5'-phosphate + adenosylcob(III)inamide-GDP = adenosylcob(III)alamin 5'-phosphate + GMP + H(+) [RHEA:23560]

Not placed at a step:
Other members. Genes: cobD (RS694_06460, A0A1P8K883), cobD (RS694_09230, A0A1P8K9L8), RS694_10925 (A0A1P8KAG0), RS694_10935 (A0A1P8KAG4), cobH (RS694_10905, A0A1P8KAG9), RS694_10915 (A0A1P8KAI3), cobQ (RS694_09240, A0A1P8KFG5), RS694_10920 (A0A1P8KFR2)
